Organism: Panicum virgatum
Source: SwitchgrassCyc enzyme list, placed on PMN pathways by enzyme name (computationally predicted pathway/genome database)

Steps:
1. L-phenylalanine => trans-cinnamate + ammonium (EC 4.3.1.25, 4.3.1.24)
   enzyme: phenylalanine ammonia-lyase, encoded by Pavir.7KG237800, Pavir.7KG238255, Pavir.4KG229700, Pavir.1NG356400, Pavir.1NG356800, Pavir.1NG361819, Pavir.1NG356200, Pavir.1NG356700, Pavir.1KG386500, Pavir.1KG386300, Pavir.7NG355500, Pavir.7NG355800
2. H+ + trans-cinnamate + dioxygen + NADPH => H2O + NADP+ + 4-coumarate (EC 1.14.13.11)
   enzyme: cinnamate 4-hydroxylase, encoded by Pavir.1NG242438, Pavir.5NG545500, Pavir.3NG157302, Pavir.3KG265800, Pavir.J259601, Pavir.1KG264800, Pavir.5KG602000
3. H+ + 4-coumarate + NADPH + dioxygen => trans-caffeate + H2O + NADP+ (EC 1.14.14.96)
   enzyme: 4-coumarte,NADPH:oxygen oxidoreductase (3-hydroxylating), encoded by Pavir.3NG079580, Pavir.5NG553300, Pavir.3KG235800, Pavir.5KG587200, Pavir.5KG587300
4. trans-caffeate + coenzyme A + ATP => (E)-caffeoyl-CoA + AMP + diphosphate (EC 6.2.1.12)
   no enzyme is linked to this step in the database
5. S-adenosyl-L-methionine + (E)-caffeoyl-CoA => H+ + feruloyl-CoA + S-adenosyl-L-homocysteine (EC 2.1.1.104)
   enzyme: caffeoyl-CoA O-methyltransferase, encoded by Pavir.2NG177612, Pavir.4KG064500, Pavir.2KG409900, Pavir.6NG070400, Pavir.6NG264700, Pavir.6NG264600, Pavir.6KG340300, Pavir.6KG033200, Pavir.6KG340200, Pavir.4NG061654, Pavir.2NG380100
6. S-adenosyl-L-methionine + trans-caffeate => H+ + ferulate + S-adenosyl-L-homocysteine (EC 2.1.1.68)
   no enzyme is linked to this step in the database
   follows step 3
7. ferulate + ATP + coenzyme A => feruloyl-CoA + AMP + diphosphate (EC 6.2.1.34)
   no enzyme is linked to this step in the database
8. feruloyl-CoA + tyramine => H+ + N-feruloyltyramine + coenzyme A (EC 2.3.1.110)
   enzyme: feruloyl-CoA:tyramine N-(hydroxycinnamoyl)transferase, encoded by Pavir.6NG014958
   follows step 5
9. oleoyl-CoA + H2O => H+ + oleate + coenzyme A (EC 3.1.2.2)
   no enzyme is linked to this step in the database
10. oleate + dioxygen + a reduced [NADPH-hemoprotein reductase] => 18-hydroxyoleate + an oxidized [NADPH-hemoprotein reductase] + H2O (EC 1.14.14.80)
   enzyme: oleate 18-hydroxylase, encoded by Pavir.6NG000701, Pavir.6NG002500, Pavir.9KG606300, Pavir.9NG721000
11. 18-hydroxyoleate + NADP+ => 18-oxo-oleate + NADPH + H+ (EC 1.1.1)
   enzyme: 18-hydroxyoleate dehydrogenase, encoded by Pavir.7KG293500, Pavir.6NG202309, Pavir.1NG421800, Pavir.2KG326700, Pavir.6KG193000, Pavir.9KG363100, Pavir.1KG447400, Pavir.7NG297100, Pavir.2NG306700, Pavir.9NG496600, Pavir.9NG779777
12. 18-oxo-oleate + NADP+ + H2O => α,ω-9Z-octadecenedioate + NADPH + 2 H+ (EC 1.2.1)
   no enzyme is linked to this step in the database
13. α,ω-9Z-octadecenedioate + coenzyme A + ATP => ω-carboxy-(9Z)-octadec-9-enoyl-CoA + diphosphate + AMP (EC 6.2.1.3)
   no enzyme is linked to this step in the database
14. palmitoyl-CoA + H2O => H+ + palmitate + coenzyme A (EC 3.1.2.2)
   enzyme: palmitoyl-CoA thioesterase, encoded by Pavir.7KG285830, Pavir.7KG285775, Pavir.2KG375580, Pavir.5NG170981, Pavir.7NG280800, Pavir.7NG280700, Pavir.5KG678500, Pavir.2NG435700, Pavir.4NG060101
15. palmitate + dioxygen + a reduced [NADPH-hemoprotein reductase] => 16-hydroxypalmitate + an oxidized [NADPH-hemoprotein reductase] + H2O (EC 1.14.14.80)
   no enzyme is linked to this step in the database
16. 16-hydroxypalmitate + coenzyme A + ATP => 16-hydroxypalmitoyl-CoA + diphosphate + AMP (EC 6.2.1.3)
   no enzyme is linked to this step in the database
17. docosanoyl-CoA + NADPH + dioxygen + H+ => 22-hydroxy-docosanoyl-CoA + NADP+ + H2O (EC 1.14.13)
   no enzyme is linked to this step in the database
18. 22-hydroxy-docosanoyl-CoA + NADP+ => 22-oxo-docosanoyl-CoA + NADPH + H+ (EC 1.1.1)
   no enzyme is linked to this step in the database
19. 22-oxo-docosanoyl-CoA + NADP+ + H2O => 22-carboxy-docosanoyl-CoA + NADPH + 2 H+ (EC 1.2.1)
   no enzyme is linked to this step in the database

Genes (60): Pavir.7KG237800, Pavir.7KG238255, Pavir.4KG229700, Pavir.1NG356400, Pavir.1NG356800, Pavir.1NG361819, Pavir.1NG356200, Pavir.1NG356700, Pavir.1KG386500, Pavir.1KG386300, Pavir.7NG355500, Pavir.7NG355800, Pavir.1NG242438, Pavir.5NG545500, Pavir.3NG157302, Pavir.3KG265800, Pavir.J259601, Pavir.1KG264800, Pavir.5KG602000, Pavir.3NG079580, Pavir.5NG553300, Pavir.3KG235800, Pavir.5KG587200, Pavir.5KG587300, Pavir.2NG177612, Pavir.4KG064500, Pavir.2KG409900, Pavir.6NG070400, Pavir.6NG264700, Pavir.6NG264600, Pavir.6KG340300, Pavir.6KG033200, Pavir.6KG340200, Pavir.4NG061654, Pavir.2NG380100, Pavir.6NG014958, Pavir.6NG000701, Pavir.6NG002500, Pavir.9KG606300, Pavir.9NG721000, Pavir.7KG293500, Pavir.6NG202309, Pavir.1NG421800, Pavir.2KG326700, Pavir.6KG193000, Pavir.9KG363100, Pavir.1KG447400, Pavir.7NG297100, Pavir.2NG306700, Pavir.9NG496600, Pavir.9NG779777, Pavir.7KG285830, Pavir.7KG285775, Pavir.2KG375580, Pavir.5NG170981, Pavir.7NG280800, Pavir.7NG280700, Pavir.5KG678500, Pavir.2NG435700, Pavir.4NG060101

Pathway name: suberin monomers biosynthesis

Identifier: PWY-1121
Pathway class: Metabolic Clusters; Plant Cell Structures
Linked pathways: docosanoyl-CoA -> very long chain fatty acid biosynthesis; palmitoyl-CoA -> palmitate biosynthesis II (bacteria and plants); oleoyl-CoA -> oleate biosynthesis I (plants); L-phenylalanine -> L-phenylalanine biosynthesis II
Evidence in the reference record: experimental
References: PMID 19525321

Summary (from the reference record of this pathway):
Suberin is a polymeric plant cell wall constituent mainly found in the epidermal tissues of underground plant parts. Suberin consists of two domains, a polyaromatic and a polyaliphatic domain. The polyaromatics are predominately located within the primary cell wall, and the polyaliphatics are located between the primary cell wall and the plasmalemma. The two domains are supposed to be cross-linked. The exact qualitative and quantitative composition of suberin monomers varies in different species. The major monomers found in the potato tuber polyaliphatics are ω-hydroxyacids (mainly 18-hydroxyoleate) and α,ω-diacids (mainly octadecenedioate). The monomers of the polyaromatics are hydroxycinnamic acids and derivatives. N-feruloyltyramine is a major aromatic monomer found in suberized potato tubers. In addition to the aromatics and aliphatics components, glycerol has been reported a major suberin component in potato. The role of glycerol is proposed to interlink aliphatic monomers, and possibly also to link polyaliphatics to polyaromatics, during suberin polymer assembly. The polymerization step of aromatic monomers has been shown to involve a peroxidase reaction. Note that the biosynthesis of suberin aliphatic monomers shares the same upstream reactions with cutin biosynthesis, and the biosynthesis of aromatics shares the same upstream reactions with lignin biosynthesis. Although both suberin and cutin contain aliphatic monomers, suberin differs from cutin by the chain length of aliphatic monomers, which can range from C16 to C32. The pathway depicted here represents the biosynthesis of the major suberin monomers, namely 18-hydroxyoleate, octadecenedioate, and N-feruloyltyramine, characterized in potato, as well as very long chain aliphatic monomers found in many plants.
